Organism: Solanum pennellii
Source: PlantRegMap (part 1 of 2)
Method: promoter scan with the factor's binding motif, no further support

Genes with the motif in their promoter (2128):
Sopen00g001070, Sopen00g001710, Sopen00g001990, Sopen00g002660, Sopen00g003160, Sopen00g003360, Sopen00g003670, Sopen00g003750, Sopen00g004280, Sopen00g004330, Sopen00g004640, Sopen00g005610, Sopen00g006200, Sopen00g006390, Sopen00g006590, Sopen00g006780, Sopen00g007350, Sopen00g007400, Sopen00g008690, Sopen00g009660, Sopen00g009720, Sopen00g009810, Sopen00g010000, Sopen00g010190, Sopen00g010560,
Sopen00g010610, Sopen00g010890, Sopen00g012710, Sopen00g012950, Sopen00g013440, Sopen00g013620, Sopen00g013930, Sopen00g014100, Sopen01g001060, Sopen01g001150, Sopen01g001640, Sopen01g001770, Sopen01g002120, Sopen01g002810, Sopen01g002860, Sopen01g003170, Sopen01g003320, Sopen01g003350, Sopen01g003510, Sopen01g004040, Sopen01g004540, Sopen01g005310, Sopen01g005320, Sopen01g005630, Sopen01g005640,
Sopen01g006870, Sopen01g007050, Sopen01g007190, Sopen01g007260, Sopen01g007710, Sopen01g007770, Sopen01g008500, Sopen01g008620, Sopen01g008630, Sopen01g008780, Sopen01g008970, Sopen01g008990, Sopen01g009090, Sopen01g009450, Sopen01g009540, Sopen01g009740, Sopen01g010230, Sopen01g010590, Sopen01g010640, Sopen01g010980, Sopen01g011270, Sopen01g011380, Sopen01g011450, Sopen01g011590, Sopen01g011650,
Sopen01g011710, Sopen01g011900, Sopen01g011910, Sopen01g012040, Sopen01g012050, Sopen01g012290, Sopen01g012430, Sopen01g012570, Sopen01g012610, Sopen01g012730, Sopen01g012960, Sopen01g013240, Sopen01g013910, Sopen01g014130, Sopen01g014240, Sopen01g014290, Sopen01g014380, Sopen01g014660, Sopen01g014830, Sopen01g014880, Sopen01g014980, Sopen01g015760, Sopen01g015950, Sopen01g016100, Sopen01g016120,
Sopen01g016210, Sopen01g016560, Sopen01g016600, Sopen01g016640, Sopen01g016670, Sopen01g016910, Sopen01g017070, Sopen01g017390, Sopen01g017490, Sopen01g017510, Sopen01g017610, Sopen01g017700, Sopen01g017790, Sopen01g018470, Sopen01g018550, Sopen01g018640, Sopen01g018710, Sopen01g019500, Sopen01g019660, Sopen01g019890, Sopen01g020080, Sopen01g020140, Sopen01g020180, Sopen01g020300, Sopen01g020450,
Sopen01g020580, Sopen01g020600, Sopen01g020840, Sopen01g021100, Sopen01g021120, Sopen01g021310, Sopen01g021680, Sopen01g021880, Sopen01g022000, Sopen01g022150, Sopen01g022690, Sopen01g022870, Sopen01g023010, Sopen01g023060, Sopen01g023080, Sopen01g023250, Sopen01g023430, Sopen01g024100, Sopen01g024260, Sopen01g024830, Sopen01g024860, Sopen01g025390, Sopen01g025700, Sopen01g025790, Sopen01g026120,
Sopen01g026190, Sopen01g026620, Sopen01g027070, Sopen01g027240, Sopen01g027250, Sopen01g027560, Sopen01g027810, Sopen01g027820, Sopen01g027870, Sopen01g028140, Sopen01g028240, Sopen01g028260, Sopen01g028400, Sopen01g028530, Sopen01g028700, Sopen01g029260, Sopen01g029270, Sopen01g029700, Sopen01g030010, Sopen01g030150, Sopen01g030420, Sopen01g030470, Sopen01g030480, Sopen01g030560, Sopen01g030650,
Sopen01g030690, Sopen01g030730, Sopen01g030830, Sopen01g030900, Sopen01g031370, Sopen01g031660, Sopen01g031740, Sopen01g031940, Sopen01g032260, Sopen01g032340, Sopen01g032940, Sopen01g032950, Sopen01g032980, Sopen01g033180, Sopen01g033870, Sopen01g034170, Sopen01g034210, Sopen01g034550, Sopen01g034750, Sopen01g034970, Sopen01g035120, Sopen01g035460, Sopen01g035490, Sopen01g035580, Sopen01g035630,
Sopen01g035970, Sopen01g036050, Sopen01g036200, Sopen01g036230, Sopen01g036530, Sopen01g036610, Sopen01g036970, Sopen01g037180, Sopen01g037230, Sopen01g037520, Sopen01g038470, Sopen01g038530, Sopen01g038960, Sopen01g039110, Sopen01g039480, Sopen01g039790, Sopen01g040110, Sopen01g040190, Sopen01g040220, Sopen01g040230, Sopen01g040530, Sopen01g040770, Sopen01g041100, Sopen01g041440, Sopen01g041730,
Sopen01g041750, Sopen01g041800, Sopen01g041920, Sopen01g042300, Sopen01g042340, Sopen01g042350, Sopen01g042400, Sopen01g042420, Sopen01g043580, Sopen01g043710, Sopen01g043870, Sopen01g044030, Sopen01g044100, Sopen01g044350, Sopen01g044490, Sopen01g044520, Sopen01g045140, Sopen01g045460, Sopen01g045800, Sopen01g046370, Sopen01g046400, Sopen01g046530, Sopen01g046690, Sopen01g046870, Sopen01g048080,
Sopen01g048100, Sopen01g048380, Sopen01g048670, Sopen01g049200, Sopen01g049380, Sopen01g049530, Sopen01g049630, Sopen01g049850, Sopen01g050350, Sopen01g050570, Sopen01g050590, Sopen01g050730, Sopen01g050810, Sopen01g050840, Sopen01g050950, Sopen01g051240, Sopen01g051400, Sopen01g051600, Sopen01g051820, Sopen01g052350, Sopen01g052370, Sopen01g052410, Sopen01g053130, Sopen01g053180, Sopen01g054100,
Sopen02g001930, Sopen02g001950, Sopen02g002030, Sopen02g002060, Sopen02g002080, Sopen02g002270, Sopen02g003000, Sopen02g003640, Sopen02g004190, Sopen02g004660, Sopen02g004830, Sopen02g004880, Sopen02g004920, Sopen02g005060, Sopen02g005130, Sopen02g005490, Sopen02g005980, Sopen02g006340, Sopen02g006500, Sopen02g006540, Sopen02g006570, Sopen02g006690, Sopen02g006710, Sopen02g007710, Sopen02g007770,
Sopen02g007780, Sopen02g007880, Sopen02g007930, Sopen02g008410, Sopen02g008600, Sopen02g008630, Sopen02g009060, Sopen02g009240, Sopen02g009290, Sopen02g009350, Sopen02g009410, Sopen02g009650, Sopen02g009840, Sopen02g009860, Sopen02g010050, Sopen02g010540, Sopen02g010590, Sopen02g010830, Sopen02g011640, Sopen02g011740, Sopen02g012430, Sopen02g012530, Sopen02g012800, Sopen02g013050, Sopen02g013180,
Sopen02g013230, Sopen02g013400, Sopen02g013440, Sopen02g013560, Sopen02g013720, Sopen02g016230, Sopen02g016330, Sopen02g016470, Sopen02g016820, Sopen02g017030, Sopen02g017130, Sopen02g017710, Sopen02g017720, Sopen02g018170, Sopen02g018560, Sopen02g018630, Sopen02g019240, Sopen02g019420, Sopen02g019440, Sopen02g019450, Sopen02g019530, Sopen02g019570, Sopen02g019620, Sopen02g019750, Sopen02g019990,
Sopen02g020170, Sopen02g020440, Sopen02g020710, Sopen02g020770, Sopen02g020860, Sopen02g020950, Sopen02g021130, Sopen02g021210, Sopen02g021490, Sopen02g021510, Sopen02g021640, Sopen02g021790, Sopen02g022300, Sopen02g022790, Sopen02g023130, Sopen02g023360, Sopen02g023410, Sopen02g023510, Sopen02g023640, Sopen02g023670, Sopen02g023960, Sopen02g024250, Sopen02g024310, Sopen02g024520, Sopen02g024550,
Sopen02g024580, Sopen02g024720, Sopen02g024820, Sopen02g024910, Sopen02g025330, Sopen02g025340, Sopen02g025400, Sopen02g025420, Sopen02g025800, Sopen02g026520, Sopen02g026530, Sopen02g026600, Sopen02g026650, Sopen02g026720, Sopen02g027110, Sopen02g027130, Sopen02g027310, Sopen02g027500, Sopen02g027660, Sopen02g027870, Sopen02g028140, Sopen02g028370, Sopen02g028610, Sopen02g028970, Sopen02g029130,
Sopen02g029330, Sopen02g029720, Sopen02g030080, Sopen02g030290, Sopen02g030440, Sopen02g030540, Sopen02g030610, Sopen02g030990, Sopen02g031010, Sopen02g031310, Sopen02g031570, Sopen02g031770, Sopen02g031890, Sopen02g032050, Sopen02g032450, Sopen02g032580, Sopen02g032620, Sopen02g033170, Sopen02g033500, Sopen02g033580, Sopen02g033870, Sopen02g034630, Sopen02g034650, Sopen02g035330, Sopen02g035450,
Sopen02g035460, Sopen02g035870, Sopen02g036070, Sopen02g036130, Sopen02g036140, Sopen02g036500, Sopen02g036620, Sopen02g036830, Sopen02g037040, Sopen02g037050, Sopen02g037100, Sopen02g037410, Sopen02g037610, Sopen02g037700, Sopen02g037710, Sopen02g037760, Sopen02g037840, Sopen02g037920, Sopen02g038270, Sopen02g038350, Sopen02g038670, Sopen02g038780, Sopen02g038810, Sopen02g038840, Sopen02g039040,
Sopen02g039090, Sopen02g039200, Sopen02g039270, Sopen03g001060, Sopen03g001230, Sopen03g001360, Sopen03g001420, Sopen03g001680, Sopen03g002260, Sopen03g002650, Sopen03g002680, Sopen03g002780, Sopen03g002840, Sopen03g003100, Sopen03g003260, Sopen03g003340, Sopen03g003720, Sopen03g004550, Sopen03g004870, Sopen03g004970, Sopen03g005100, Sopen03g005190, Sopen03g005820, Sopen03g005940, Sopen03g006510,
Sopen03g006880, Sopen03g006900, Sopen03g007390, Sopen03g007420, Sopen03g007470, Sopen03g007880, Sopen03g007930, Sopen03g007990, Sopen03g008250, Sopen03g008320, Sopen03g008390, Sopen03g008550, Sopen03g008670, Sopen03g008940, Sopen03g008950, Sopen03g009200, Sopen03g009350, Sopen03g009370, Sopen03g009490, Sopen03g009610, Sopen03g009980, Sopen03g010240, Sopen03g010550, Sopen03g010710, Sopen03g010750,
Sopen03g010760, Sopen03g011030, Sopen03g011130, Sopen03g011310, Sopen03g011410, Sopen03g011650, Sopen03g011940, Sopen03g012150, Sopen03g012290, Sopen03g012310, Sopen03g012460, Sopen03g012470, Sopen03g012570, Sopen03g012630, Sopen03g012870, Sopen03g013160, Sopen03g013370, Sopen03g013700, Sopen03g013710, Sopen03g013940, Sopen03g013950, Sopen03g013960, Sopen03g014130, Sopen03g014310, Sopen03g014480,
Sopen03g015080, Sopen03g015090, Sopen03g015520, Sopen03g015700, Sopen03g015750, Sopen03g016190, Sopen03g016250, Sopen03g016720, Sopen03g016780, Sopen03g017090, Sopen03g017340, Sopen03g017450, Sopen03g017850, Sopen03g017870, Sopen03g018000, Sopen03g018470, Sopen03g018480, Sopen03g019190, Sopen03g019360, Sopen03g019680, Sopen03g019720, Sopen03g019840, Sopen03g019990, Sopen03g020060, Sopen03g020330,
Sopen03g020950, Sopen03g021040, Sopen03g021080, Sopen03g021170, Sopen03g021270, Sopen03g021500, Sopen03g021520, Sopen03g021630, Sopen03g021650, Sopen03g021760, Sopen03g021910, Sopen03g022180, Sopen03g022340, Sopen03g022380, Sopen03g022450, Sopen03g022460, Sopen03g022630, Sopen03g023350, Sopen03g023720, Sopen03g023820, Sopen03g023830, Sopen03g024430, Sopen03g024950, Sopen03g025110, Sopen03g025250,
Sopen03g025270, Sopen03g025850, Sopen03g026820, Sopen03g027190, Sopen03g027360, Sopen03g027480, Sopen03g027580, Sopen03g027780, Sopen03g028640, Sopen03g028710, Sopen03g029260, Sopen03g029510, Sopen03g029840, Sopen03g029950, Sopen03g030090, Sopen03g030970, Sopen03g031010, Sopen03g031030, Sopen03g031100, Sopen03g031290, Sopen03g031420, Sopen03g031650, Sopen03g031930, Sopen03g031950, Sopen03g032080,
Sopen03g032620, Sopen03g033070, Sopen03g033170, Sopen03g033180, Sopen03g033280, Sopen03g033320, Sopen03g033460, Sopen03g034010, Sopen03g034170, Sopen03g034530, Sopen03g034570, Sopen03g034590, Sopen03g035270, Sopen03g035580, Sopen03g035590, Sopen03g035670, Sopen03g035770, Sopen03g036400, Sopen03g036700, Sopen03g036780, Sopen03g036790, Sopen03g037290, Sopen03g037440, Sopen03g037730, Sopen03g038170,
Sopen03g038290, Sopen03g038380, Sopen03g038670, Sopen03g038860, Sopen03g039120, Sopen03g039290, Sopen03g039480, Sopen03g039570, Sopen03g040200, Sopen03g040680, Sopen03g040690, Sopen03g040790, Sopen03g041490, Sopen03g041510, Sopen03g041560, Sopen03g041690, Sopen04g001020, Sopen04g001200, Sopen04g001410, Sopen04g001610, Sopen04g001710, Sopen04g002040, Sopen04g002690, Sopen04g002720, Sopen04g003090,
Sopen04g003150, Sopen04g003180, Sopen04g003310, Sopen04g003390, Sopen04g003750, Sopen04g004150, Sopen04g004460, Sopen04g004490, Sopen04g004780, Sopen04g004880, Sopen04g005020, Sopen04g005510, Sopen04g005930, Sopen04g006060, Sopen04g006130, Sopen04g006400, Sopen04g006410, Sopen04g006700, Sopen04g007430, Sopen04g007770, Sopen04g007780, Sopen04g007820, Sopen04g008060, Sopen04g008420, Sopen04g008530,
Sopen04g008940, Sopen04g009350, Sopen04g010150, Sopen04g010310, Sopen04g010390, Sopen04g010410, Sopen04g010550, Sopen04g010610, Sopen04g010810, Sopen04g011060, Sopen04g011360, Sopen04g011470, Sopen04g011720, Sopen04g011790, Sopen04g012100, Sopen04g012310, Sopen04g012750, Sopen04g012760, Sopen04g013190, Sopen04g013260, Sopen04g014160, Sopen04g014230, Sopen04g014400, Sopen04g014600, Sopen04g014780,
Sopen04g014800, Sopen04g015050, Sopen04g015130, Sopen04g015250, Sopen04g015260, Sopen04g015310, Sopen04g015810, Sopen04g015940, Sopen04g016030, Sopen04g016040, Sopen04g016300, Sopen04g016370, Sopen04g016860, Sopen04g016950, Sopen04g017280, Sopen04g017360, Sopen04g017620, Sopen04g017700, Sopen04g017950, Sopen04g017970, Sopen04g018030, Sopen04g018350, Sopen04g018720, Sopen04g018800, Sopen04g019340,
Sopen04g019440, Sopen04g019580, Sopen04g019600, Sopen04g019630, Sopen04g020330, Sopen04g020580, Sopen04g020680, Sopen04g021120, Sopen04g021320, Sopen04g021890, Sopen04g022210, Sopen04g022490, Sopen04g023110, Sopen04g023190, Sopen04g023220, Sopen04g023290, Sopen04g023620, Sopen04g023670, Sopen04g023740, Sopen04g023760, Sopen04g023870, Sopen04g023900, Sopen04g024030, Sopen04g024220, Sopen04g024450,
Sopen04g024460, Sopen04g024510, Sopen04g025030, Sopen04g025160, Sopen04g025570, Sopen04g025620, Sopen04g025690, Sopen04g025710, Sopen04g025950, Sopen04g026310, Sopen04g026360, Sopen04g026530, Sopen04g027130, Sopen04g027220, Sopen04g027460, Sopen04g027830, Sopen04g028430, Sopen04g028810, Sopen04g028850, Sopen04g029180, Sopen04g029490, Sopen04g029710, Sopen04g029810, Sopen04g029820, Sopen04g029930,
Sopen04g030070, Sopen04g030110, Sopen04g030200, Sopen04g030970, Sopen04g031060, Sopen04g031310, Sopen04g031650, Sopen04g031770, Sopen04g031840, Sopen04g031940, Sopen04g032160, Sopen04g032260, Sopen04g032420, Sopen04g032440, Sopen04g033450, Sopen04g033470, Sopen04g033580, Sopen04g033760, Sopen04g033980, Sopen04g034250, Sopen04g034290, Sopen04g034310, Sopen04g034330, Sopen04g034640, Sopen04g034790,
Sopen04g035240, Sopen04g035680, Sopen04g035800, Sopen04g035820, Sopen04g036100, Sopen04g036280, Sopen04g036490, Sopen05g001190, Sopen05g001560, Sopen05g001800, Sopen05g001840, Sopen05g001910, Sopen05g002320, Sopen05g002700, Sopen05g002920, Sopen05g003440, Sopen05g003480, Sopen05g003520, Sopen05g004010, Sopen05g004440, Sopen05g004480, Sopen05g005070, Sopen05g005320, Sopen05g005690, Sopen05g005720,
Sopen05g005770, Sopen05g006020, Sopen05g006100, Sopen05g006150, Sopen05g006240, Sopen05g006640, Sopen05g006990, Sopen05g007010, Sopen05g007150, Sopen05g008140, Sopen05g009510, Sopen05g010190, Sopen05g010730, Sopen05g010800, Sopen05g010910, Sopen05g011100, Sopen05g011180, Sopen05g011400, Sopen05g011480, Sopen05g011850, Sopen05g012070, Sopen05g012120, Sopen05g013110, Sopen05g013250, Sopen05g013270,
Sopen05g013430, Sopen05g013480, Sopen05g013660, Sopen05g013700, Sopen05g013870, Sopen05g013940, Sopen05g013990, Sopen05g014120, Sopen05g014130, Sopen05g014260, Sopen05g014360, Sopen05g014480, Sopen05g014540, Sopen05g014620, Sopen05g014800, Sopen05g015000, Sopen05g015480, Sopen05g015510, Sopen05g015920, Sopen05g016250, Sopen05g016270, Sopen05g016370, Sopen05g016970, Sopen05g017120, Sopen05g017190,
Sopen05g017490, Sopen05g017620, Sopen05g017670, Sopen05g017680, Sopen05g017780, Sopen05g017860, Sopen05g017960, Sopen05g017970, Sopen05g018090, Sopen05g018150, Sopen05g018290, Sopen05g018680, Sopen05g018740, Sopen05g018810, Sopen05g018880, Sopen05g019010, Sopen05g019080, Sopen05g019130, Sopen05g019580, Sopen05g019600, Sopen05g019620, Sopen05g019650, Sopen05g019730, Sopen05g019900, Sopen05g020030,
Sopen05g020120, Sopen05g020210, Sopen05g020550, Sopen05g020770, Sopen05g020840, Sopen05g021130, Sopen05g021140, Sopen05g021160, Sopen05g021240, Sopen05g021340, Sopen05g021510, Sopen05g022010, Sopen05g022070, Sopen05g022410, Sopen05g022550, Sopen05g022560, Sopen05g022650, Sopen05g022990, Sopen05g023330, Sopen05g023480, Sopen05g023670, Sopen05g024300, Sopen05g024550, Sopen05g025220, Sopen05g025230,
Sopen05g025320, Sopen05g025430, Sopen05g025530, Sopen05g025640, Sopen05g025650, Sopen05g025660, Sopen05g025810, Sopen05g025860, Sopen05g026220, Sopen05g026380, Sopen05g026460, Sopen05g026580, Sopen05g026880, Sopen05g026920, Sopen05g027180, Sopen05g027190, Sopen05g027280, Sopen05g027480, Sopen05g027560, Sopen05g027760, Sopen05g027810, Sopen05g027970, Sopen05g028100, Sopen05g028240, Sopen05g028340,
Sopen05g029060, Sopen05g029160, Sopen05g029290, Sopen05g029460, Sopen05g029840, Sopen05g029930, Sopen05g029980, Sopen05g030230, Sopen05g030340, Sopen05g030380, Sopen05g030810, Sopen05g030900, Sopen05g030920, Sopen05g030940, Sopen05g031350, Sopen05g032340, Sopen05g032460, Sopen05g032530, Sopen05g033390, Sopen05g033710, Sopen05g033870, Sopen05g033930, Sopen05g034260, Sopen05g034410, Sopen05g034480,
Sopen05g034530, Sopen05g034590, Sopen05g034660, Sopen06g001150, Sopen06g001310, Sopen06g001390, Sopen06g001710, Sopen06g001720, Sopen06g001900, Sopen06g002200, Sopen06g002270, Sopen06g002540, Sopen06g002770, Sopen06g002780, Sopen06g003640, Sopen06g003820, Sopen06g004280, Sopen06g004360, Sopen06g005100, Sopen06g005350, Sopen06g005500, Sopen06g005640, Sopen06g005980, Sopen06g006140, Sopen06g006550,
Sopen06g006940, Sopen06g007440, Sopen06g007890, Sopen06g007900, Sopen06g007920, Sopen06g007990, Sopen06g008470, Sopen06g008770, Sopen06g008840, Sopen06g009160, Sopen06g009490, Sopen06g009840, Sopen06g009980, Sopen06g010140, Sopen06g010160, Sopen06g010290, Sopen06g010770, Sopen06g011310, Sopen06g011580, Sopen06g011590, Sopen06g011600, Sopen06g011960, Sopen06g012040, Sopen06g012730, Sopen06g012850,
Sopen06g013400, Sopen06g013650, Sopen06g013840, Sopen06g013970, Sopen06g014650, Sopen06g014710, Sopen06g015180, Sopen06g015290, Sopen06g015360, Sopen06g015440, Sopen06g015650, Sopen06g015850, Sopen06g016050, Sopen06g016230, Sopen06g016460, Sopen06g016520, Sopen06g016760, Sopen06g017350, Sopen06g017370, Sopen06g017500, Sopen06g017680, Sopen06g017690, Sopen06g017810, Sopen06g018260, Sopen06g018310,
Sopen06g019090, Sopen06g019200, Sopen06g019240, Sopen06g019470, Sopen06g019720, Sopen06g020070, Sopen06g020200, Sopen06g020350, Sopen06g021030, Sopen06g021390, Sopen06g021620, Sopen06g021890, Sopen06g022150, Sopen06g022410, Sopen06g022570, Sopen06g022920, Sopen06g022950, Sopen06g022980, Sopen06g023620, Sopen06g023630, Sopen06g023710, Sopen06g023720, Sopen06g023950, Sopen06g024170, Sopen06g024200

Regulon: Sopen05g030000 targets
